# Protein homeostasis > ubiquitin-proteasome system > ubiquitin-fold protein conjugation > ubiquitin conjugation (ubiquitylation) > ubiquitin-activating E1 protein (UBA)

Organism: Saccharum spontaneum
Source: MapMan bin assignment (PLAZA 5.0)

Genes assigned to this bin (11):
- Sspon.07G0027970-2D
- Sspon.01G0046040-3D
- Sspon.01G0046040-1T
- Sspon.07G0027970-1B
- Sspon.08G0019520-1B
- Sspon.07G0034690-2D
- Sspon.02G0000460-1A
- Sspon.02G0000460-3C
- Sspon.02G0000460-2B
- Sspon.01G0046040-1B
- Sspon.01G0046040-2C

Identifier: 19.2.2.1.2
Parent bin: Protein homeostasis > ubiquitin-proteasome system > ubiquitin-fold protein conjugation > ubiquitin conjugation (ubiquitylation)
